XMP biosynthesis via de novo pathway in Thauera terpenica 58Eu

Class: Purine metabolism. Proteins placed by automatic annotation (unreviewed entries).

Sub-pathway: XMP from IMP
Step 1 of 1: IMP dehydrogenase (EC 1.1.1.205). Genes: guaB (M622_14195, S9ZQF4)
  IMP + NAD(+) + H2O = XMP + NADH + H(+) [RHEA:11708]
